(R)-mevalonate degradation in Lactobacillus kimbladii

Class: Metabolic intermediate metabolism. Proteins placed by automatic annotation (unreviewed entries).

Sub-pathway: (S)-3-hydroxy-3-methylglutaryl-CoA from (R)-mevalonate
Step 1 of 1: hydroxymethylglutaryl-CoA reductase (EC 1.1.1.88). Genes: mvaA (JF75_06410, A0A0F4LJM1)
  (R)-mevalonate + 2 NAD(+) + CoA = (3S)-3-hydroxy-3-methylglutaryl-CoA + 2 NADH + 2 H(+) [RHEA:14833]
